Organism: Flavobacterium araucananum. Proteins placed by automatic annotation (unreviewed entries).

Other members. Genes: lspA (B0A64_07050, A0A227PG40)

Pathway: lipoprotein biosynthesis (signal peptide cleavage) (protein modification) in Flavobacterium araucananum.
